Aminobenzoate degradation - Glutamicibacter mysorens
KEGG pathway gmy00627
Organism: Glutamicibacter mysorens (Prokaryotes > Bacteria > Actinomycetota > Glutamicibacter)
The steps and any description are KEGG's general ones. This genome's genes are matched to them by orthology.
Class: Metabolism > Xenobiotics biodegradation and metabolism

[Reactions]
  Anthranilate => Catechol. Anthranilate + Oxygen + NADH + H+ <=> Catechol + Ammonia + CO2 + NAD+ (R00823, EC 1.14.12.1). Catalysed by anthranilate 1,2-dioxygenase large subunit: XH9_09125; anthranilate 1,2-dioxygenase small subunit: XH9_09120.
  Anthranilate => Catechol. Anthranilate + Oxygen + NADPH + H+ <=> Catechol + Ammonia + CO2 + NADP+ (R00825, EC 1.14.12.1). Catalysed by anthranilate 1,2-dioxygenase large subunit: XH9_09125; anthranilate 1,2-dioxygenase small subunit: XH9_09120.
  Anthranilate => Anthraniloyl-CoA. ATP + Anthranilate + CoA <=> AMP + Diphosphate + Anthraniloyl-CoA (R00982, EC 6.2.1.32). Catalysed by 2-aminobenzoate-CoA ligase: XH9_03365.
  Anthraniloyl-CoA => 2-Amino-5-oxocyclohex-1-enecarbonyl-CoA. Anthraniloyl-CoA + Oxygen + 2 NADH + 2 H+ <=> 2-Amino-5-oxocyclohex-1-enecarbonyl-CoA + H2O + 2 NAD+ (R03998, EC 1.14.13.40). Catalysed by anthraniloyl-CoA monooxygenase: XH9_03370.
  Anthraniloyl-CoA => 2-Amino-5-oxocyclohex-1-enecarbonyl-CoA. Anthraniloyl-CoA + Oxygen + 2 NADPH + 2 H+ <=> 2-Amino-5-oxocyclohex-1-enecarbonyl-CoA + H2O + 2 NADP+ (R03999, EC 1.14.13.40). Catalysed by anthraniloyl-CoA monooxygenase: XH9_03370.
  Phenol => Catechol. Phenol + Oxygen + NADPH + H+ <=> Catechol + NADP+ + H2O (R00815, EC 1.14.13.7). Catalysed by phenol 2-monooxygenase (NADPH): XH9_02770, XH9_10580, XH9_11585.
  Benzamide => Benzoate. Benzamide + H2O <=> Benzoate + Ammonia (R05590, EC 3.5.1.4). Catalysed by amidase: XH9_08240.
